A KEGG organism pathway
Organism: Aspergillus nidulans (Eukaryotes > Fungi > Ascomycetes > Eurotiomycetes)
The steps and any description are KEGG's general ones. This genome's genes are matched to them by orthology.

[Reactions]
L-Glutamate => L-Glutamyl 5-phosphate. ATP + L-Glutamate <=> ADP + L-Glutamyl 5-phosphate (R00239, EC 2.7.2.11). Catalysed by glutamate 5-kinase: ANIA_05817.
L-Glutamyl 5-phosphate => L-Glutamate 5-semialdehyde. L-Glutamate 5-semialdehyde + Orthophosphate + NADP+ <=> L-Glutamyl 5-phosphate + NADPH + H+ (R03313, EC 1.2.1.41). Catalysed by glutamate-5-semialdehyde dehydrogenase: ANIA_05799.

[Compounds on the reference map, across all species]
CoA; L-Glutamate; Malonyl-CoA; L-Cysteine; L-Proline; Pantetheine; Pantetheine 4'-phosphate; L-Glutamate 5-semialdehyde; L-Glutamyl 5-phosphate; (S)-1-Pyrroline-5-carboxylate; Thienamycin; (5R)-Carbapen-2-em-3-carboxylate; Epithienamycin E; (2S,5S)-trans-Carboxymethylproline; (3S,5S)-Carbapenam-3-carboxylic acid; 8-Dehydroxythienamycin; Northienamycin; OA-6129 B1; OA-6129 B2; N-Acetylthienamycin; Epithienamycin F; OA-6129 A; OA-6129 C; MM 4550; Deacetylepithienamycin F; C20817; C20818; C20819; 2,3-Dihydrothienamycin; C20821; C20822; C20823

The pathway described above: Carbapenem biosynthesis - Aspergillus nidulans
KEGG pathway ani00332
Class: Metabolism > Biosynthesis of other secondary metabolites

Carbapenems are broad-spectrum beta-lactam antibiotics, which are often considered as the antibiotics of last resort. A naturally occurring carbapenem, thienamycin, was first discovered in Streptomyces cattleya. This diagram shows how a simple carbapenem, carbapenem-3-carboxylate, is synthesized from malonyl-CoA and pyrroline-5-carboxylate. For structurally complex carbapenems, such as thienamycin, olivanic acid, epi-thienamycin and carbapenems of the OA-6129 group, uncertainty remains about the mechanism and timing for the inversion of the C-5 carbapenam bridgehead, the desaturation of the C-2/C-3 bond and the attachment of the C-2 and C-6 side chains.

[Related pathways]
Arginine and proline metabolism
